trans-lycopene biosynthesis II (oxygenic phototrophs and green sulfur bacteria)

Organism: Daucus carota subsp. Sativus
Source: CarrotCyc enzyme list, placed on PMN pathways by enzyme name (computationally predicted pathway/genome database)

Steps:
1. 2 geranylgeranyl diphosphate => prephytoene diphosphate + diphosphate (EC 2.5.1.32; 2.5.1.32-RXN)
   no enzyme is linked to this step in the database
2. prephytoene diphosphate => 15-cis-phytoene + diphosphate (EC 2.5.1.32; RXNARA-8002)
   no enzyme is linked to this step in the database
3. 15-cis-phytoene + a plastoquinone => 15,9'-di-cis-phytofluene + a plastoquinol (RXN-12243)
   enzyme: 15-cis phytoene desaturase, encoded by DCAR_016085, DCAR_000109
4. 15,9'-di-cis-phytofluene + a plastoquinone => 9,15,9'-tri-cis-ζ-carotene + a plastoquinol (RXN-12244)
   enzyme: 15-cis phytoene desaturase, encoded by DCAR_016085, DCAR_000109
5. 9,15,9'-tri-cis-ζ-carotene <=> 9,9'-di-cis-ζ-carotene (EC 5.2.1.12; RXN-11354; spontaneous)
   enzyme: zeta-carotene isomerase, encoded by DCAR_023800
6. 9,9'-di-cis-ζ-carotene + an electron-transfer quinone => 7,9,9'-cis-neurosporene + an electron-transfer quinol (RXN-11356)
   no enzyme is linked to this step in the database
7. 7,9,9'-cis-neurosporene + an electron-transfer quinone => prolycopene + an electron-transfer quinol (RXN-11357)
   no enzyme is linked to this step in the database
8. prolycopene => all-trans-lycopene (EC 5.2.1.13; RXN-8042)
   enzyme: prolycopene isomerase, encoded by DCAR_001700, DCAR_013459

Genes (5): DCAR_016085, DCAR_000109, DCAR_023800, DCAR_001700, DCAR_013459

Identifier: PWY-6475
Pathway class: Lycopene Biosynthesis
Part of: superpathway of carotenoid biosynthesis in plants
Linked pathways: geranylgeranyl diphosphate -> geranylgeranyl diphosphate biosynthesis
Evidence in the reference record: computational

Summary (from the reference record of this pathway):
General Background all-trans-lycopene is a bright red carotenoid pigment and phytochemical found in many photosynthetic organisms. Its name is derived from the name of the tomato plant, Solanum lycopersicum, in which it is found in large amounts. all-trans-lycopene is an important intermediate in the biosynthesis of many carotenoids, which are responsible for pigmentation, photosynthesis, and photo-protection in plants, algae, and other photosynthetic organisms. About This Pathway The first committed step of carotenoid biosynthesis is that of the formation of 15-cis-phytoene from all-trans-geranyl-geranyl diphosphate. This conversion is in fact a two-step reaction catalyzed by the enzyme phytoene synthase. Bacteria and plants differ in their conversion of 15-cis-phytoene to all-trans-lycopene. This pathway describes the pathway found in plant and cyanobacteria, while the bacterial pathway is described in trans-lycopene biosynthesis I (bacteria). The first committed step of carotenoid biosynthesis is that of the formation of 15-cis-phytoene from all-trans-geranyl-geranyl diphosphate. This conversion is in fact a two-step reaction catalyzed by the enzyme phytoene synthase. In plants 15-cis-phytoene then undergoes a series of four desaturation reactions leading to the formation of all-trans-lycopene via 9,15,9'-tri-cis-ζ-carotene, 9,9'-di-cis-ζ-carotene and prolycopene. To catalyze this transofrmation, plants and cyanobacteria require two phylogenetically related desaturases and two isomerases, encoded by PDS, Z-ISO, ZDS and CRTISO. The first desaturase, phytoene desaturase (PDS), removes two hydrogens and introduces trans double bonds at 11 and 11', along with a cis bond at the 9 and 9' double bond positions, producing 9,15,9'-tri-cis-ζ-carotene which is isomerized at the 15-cis double bond to 9,9'-di-cis-ζ-carotene by ζ-carotene isomerase (Z-ISO). The downstream steps in the pathway are still under investigation. In one proposed route for all-trans-lycopene formation, the second desaturase, ζ-carotene desaturase (ZDS), removes two hydrogens and introduces cis double bonds at the 7 and 7' positions, leading to formation of conjugated cis double bonds at 7,9 and 7', 9'. Finally, the second isomerase, carotene isomerase (CRTISO), isomerizes the cis double bonds at 7,9 and 7', 9', producing all-trans-lycopene [PMID 18948076, 20335404]. The accumulation of prolycopene in tangerine tomato mutants [PMID 15557094], as well as the biochemical activities tested for CRTISO and ZDS support the existence of this branch of the pathway [PMID 18948076, 15557094]. However, in vitro enzymatic assays reveal that carotene isomerase (CRTISO) can also act directly on 7,9,9'-cis-neurosporene indicating that an isomerization of this intermediate might precede the second desaturation. If this is the case, then the following reaction from 9'-cis-neurosporene to 7',9'-cis-lycopene would be expected to be catalyzed by a ZDS enzyme. The final proposed step in this pathway has not been experimentally verified but researchers hypothesize that CRTISO would catalyze this alternate reaction that leads to the production of all-trans-lycopene [PMID 15557094]. Additional assays revealed that plants use oxidized plastoquinones as electron acceptors in the desaturation sequence. Further research will be required to determine whether different plant species use one or more of these alternative routes for producing all-trans-lycopene in vivo.
